Pathway: Phosphonate and phosphinate metabolism - Bradyrhizobium vignae
KEGG pathway bvz00440
Organism: Bradyrhizobium vignae (Prokaryotes > Bacteria > Alphaproteobacteria > Bradyrhizobium)
Derived from the reference map by orthology, which does not show that the pathway is active here.
Class: Metabolism > Metabolism of other amino acids

Natural products containing carbon-phosphorous bonds, so-called C-P compounds, are derivatives of phosphonate and phosphinate with substitution of alkyl group for hydrogen of phosphorus-hydrogen bonds. C-P compounds have been found in many organisms, but only protists and bacteria, mostly Actinobacteria, have biosynthetic capacity. A common reaction in the biosynthetic pathway is C-P bond forming reaction from phosphoenolpyruvate (PEP) to phosphonopyruvate (PnPy) catalyzed by PEP phosphomutase. 2-Aminoethylphosphonate (AEP) is the most abundant C-P compound in the natural world. AEP derivatives include phosphonoprotein, phosphonoglycan, and phosphonolipid. Other known C-P compounds are bioactive substances used in medicine (antibiotics) and agriculture (herbicide) such as fosfomycin, FR-33289, rhizocticin, and bialaphos.

Reactions:
- Phosphoenolpyruvate <=> 3-Phosphonopyruvate (R00661, EC 5.4.2.9). Catalysed by phosphoenolpyruvate phosphomutase: bcpB (BRAD3257_7243).
- Methylphosphonate => alpha-D-Ribose 1-methylphosphonate 5-triphosphate. ATP + Methylphosphonate <=> alpha-D-Ribose 1-methylphosphonate 5-triphosphate + Adenine (R10185, EC 2.7.8.37). Catalysed by alpha-D-ribose 1-methylphosphonate 5-triphosphate synthase subunit PhnL: phnL (BRAD3257_8461); alpha-D-ribose 1-methylphosphonate 5-triphosphate synthase subunit PhnI: phnI (BRAD3257_8464); alpha-D-ribose 1-methylphosphonate 5-triphosphate synthase subunit PhnH: phnH (BRAD3257_8465); alpha-D-ribose 1-methylphosphonate 5-triphosphate synthase subunit PhnG: phnG (BRAD3257_8466).
- alpha-D-Ribose 1-methylphosphonate 5-triphosphate => alpha-D-Ribose 1-methylphosphonate 5-phosphate. alpha-D-Ribose 1-methylphosphonate 5-triphosphate + H2O <=> alpha-D-Ribose 1-methylphosphonate 5-phosphate + Diphosphate (R10186, EC 3.6.1.63). Catalysed by alpha-D-ribose 1-methylphosphonate 5-triphosphate diphosphatase: phnM (BRAD3257_8460), phnM (BRAD3257_8474).
- alpha-D-Ribose 1-methylphosphonate 5-phosphate => Methane + alpha-D-Ribose 1,2-cyclic phosphate 5-phosphate. alpha-D-Ribose 1-methylphosphonate 5-phosphate + S-Adenosyl-L-methionine + Reduced acceptor <=> alpha-D-Ribose 1,2-cyclic phosphate 5-phosphate + Methane + L-Methionine + 5'-Deoxyadenosine + Acceptor (R10204, EC 4.7.1.1). Catalysed by alpha-D-ribose 1-methylphosphonate 5-phosphate C-P lyase: phnJ (BRAD3257_8463).
- alpha-D-Ribose 1,2-cyclic phosphate 5-phosphate => D-Ribose 1,5-bisphosphate. alpha-D-Ribose 1,2-cyclic phosphate 5-phosphate + H2O <=> D-Ribose 1,5-bisphosphate (R10205, EC 3.1.4.55). Catalysed by phosphoribosyl 1,2-cyclic phosphate phosphodiesterase: BRAD3257_4502.
